# Riboflavin metabolism - Streptococcus oriscaviae
KEGG pathway sos00740
Organism: Streptococcus oriscaviae (Prokaryotes > Bacteria > Bacilli > Streptococcus)
The steps and any description are KEGG's general ones. This genome's genes are matched to them by orthology.
Class: Metabolism > Metabolism of cofactors and vitamins

[Reactions]
5-Amino-6-(5'-phospho-D-ribitylamino)uracil => 5-Amino-6-(1-D-ribitylamino)uracil. 5-Amino-6-(5'-phospho-D-ribitylamino)uracil + H2O <=> 5-Amino-6-(1-D-ribitylamino)uracil + Orthophosphate (R07280, EC 3.1.3.104). Catalysed by 5-amino-6-(5-phospho-D-ribitylamino)uracil phosphatase: INT76_05015.
Riboflavin => FMN. ATP + Riboflavin <=> ADP + FMN (R00549, EC 2.7.1.26). Catalysed by riboflavin kinase / FMN adenylyltransferase: INT76_02245.
FMN => FAD. ATP + FMN <=> Diphosphate + FAD (R00161, EC 2.7.7.2). Catalysed by riboflavin kinase / FMN adenylyltransferase: INT76_02245.
Dimethylallyl diphosphate => Dimethylallyl phosphate. Dimethylallyl diphosphate + H2O <=> Dimethylallyl phosphate + Orthophosphate (R12896, EC 3.6.1.-). Catalysed by ADP-ribose diphosphatase: INT76_09950.
